AGORA2 Bacteroides xylanisolvens ERR2230096: Fatty acid oxidation
Organism: Bacteroides xylanisolvens ERR2230096
3 reactions and 8 genes.

reaction | equation | compartment | EC | gene rule | PMID
ACCOAC: Acetyl Coenzyme A Carboxylase | Acetyl-CoA + ATP + Bicarbonate => ADP + H+ + Malonyl-CoA + phosphate | cytosol | 6.4.1.2 | ERR2230096.contigs.RAST.CDS.2960 or ERR2230096.contigs.RAST.CDS.4674 | -
MCOATA: Malonyl Coenzyme A-Acp Transacylase | acyl carrier protein + Malonyl-CoA <=> CoA + Malonyl-[acyl-carrier protein] | cytosol | 2.3.1.85 | ERR2230096.contigs.RAST.CDS.453 | -
ACOATA: Acetyl Coenzyme A Acp Transacylase | acyl carrier protein + Acetyl-CoA <=> Acetyl-ACP + CoA | cytosol | 2.3.1.38 | (ERR2230096.contigs.RAST.CDS.3474 or ERR2230096.contigs.RAST.CDS.5278) and (ERR2230096.contigs.RAST.CDS.5171 or ERR2230096.contigs.RAST.CDS.3631 or ERR2230096.contigs.RAST.CDS.5173) | -